LPS lipid A biosynthesis in Massilia arenae

Class: Bacterial outer membrane biogenesis. Proteins placed by automatic annotation (unreviewed entries).

Member: UDP-N-acetylglucosamine diphosphorylase (EC 2.7.7.23); glucosamine-1-phosphate N-acetyltransferase (EC 2.3.1.157). Genes: glmU (FVD38_11680, A0A5C7G3U9)
  N-acetyl-alpha-D-glucosamine 1-phosphate + UTP + H(+) = UDP-N-acetyl-alpha-D-glucosamine + diphosphate [RHEA:13509]
  alpha-D-glucosamine 1-phosphate + acetyl-CoA = N-acetyl-alpha-D-glucosamine 1-phosphate + CoA + H(+) [RHEA:13725]
Member: UDP-3-O-(3-hydroxymyristoyl)glucosamine N-acyltransferase (EC 2.3.1.191). Genes: lpxD (FVD38_16715, A0A5C7G4J5)
  a UDP-3-O-[(3R)-3-hydroxyacyl]-alpha-D-glucosamine + a (3R)-hydroxyacyl-[ACP] = a UDP-2-N,3-O-bis[(3R)-3-hydroxyacyl]-alpha-D-glucosamine + holo-[ACP] + H(+) [RHEA:53836]
Member: lipid-A-disaccharide synthase (EC 2.4.1.182). Genes: lpxB (FVD38_16730, A0A5C7FUU8)
  a lipid X + a UDP-2-N,3-O-bis[(3R)-3-hydroxyacyl]-alpha-D-glucosamine = a lipid A disaccharide + UDP + H(+) [RHEA:67828]
